A KEGG organism pathway
Organism: Pteropus vampyrus (large flying fox) (Eukaryotes > Animals > Mammals > Chiroptera)
The steps and any description are KEGG's general ones. This genome's genes are matched to them by orthology.

Interactions and regulation (reference wiring, genes placed by orthology):
  Key: -> activation, -| inhibition, => induced expression, =| repressed expression, --- binding, -+- dissociation, ..> indirect effect, -/- lost interaction, ... state change.
  VWF group (VWF, THBS1, THBS3, COMP, THBS4, THBS2, LAMC1, LAMB1, LAMA2, LAMA1, FN1, COL1A2, COL1A1, COL2A1, COL4A3, COL4A4, COL4A6, COL4A1, COL4A2, COL6A5, COL6A2, COL9A1, COL9A3, COL9A2, LAMA3, LAMA5, LAMA4, LAMB2, LAMB4, LAMC2, LAMC3, CHAD, RELN, SPP1, VTN, TNC, TNR, TNN, TNXB, IBSP, 105296119 [COL4A], 105288504 [COL6A], 105288515 [COL6A], 105305972 [COL6A], 105302420 [LAMB2], 105300311 [LAMB3]) -> the complex of ITGB1 group (ITGB1, ITGB3, ITGB4, ITGB5, ITGB6, ITGB7, ITGB8) + ITGA2B group (ITGA2B, ITGA1, ITGA2, ITGA3, ITGA4, ITGA5, ITGA6, ITGAV, ITGA7, ITGA8, ITGA9, ITGA10, ITGA11)
  ITGB1 group --- CAV1/CAV2/CAV3; PRKCA/PRKCG/105308818 [PRKCB]
  ITGB1 group -> SRC; PTK2
  CAV1/CAV2/CAV3 -> FYN
  FYN -> SHC1 group (SHC1, SHC2, SHC3, SHC4) (phosphorylation)
  SHC1 group -> GRB2
  GRB2 -> SOS1/SOS2
  SOS1/SOS2 -> HRAS
  HRAS -> PIK3CD group (PIK3CD, PIK3CA, PIK3CB, PIK3R2, PIK3R1, 105297140 [PIK3R1_2_3]); RAF1
  PIK3CD group is linked to ILK, PDPK1, AKT3/AKT1/105300159 [AKT] and VAV3 group (VAV3, VAV1, VAV2, 105302942 [VAV]) via Phosphatidylinositol-3,4,5-trisphosphate
  PDPK1 phosphorylates AKT3/AKT1/105300159 [AKT]
  AKT3/AKT1/105300159 [AKT] -| GSK3B (phosphorylation)
  GSK3B -| CTNNB1 (phosphorylation)
  CTNNB1 => CCND2/CCND3/105307128 [CCND1]
  ILK --- 105289271 [PXN]
  ILK phosphorylates AKT3/AKT1/105300159 [AKT]
  105289271 [PXN] --- the complex of ITGB1 group + ITGA2B group; VCL; PARVA/PARVG/105307463 [PARV]
  105289271 [PXN] ..> ACTB/ACTG1
  PARVA/PARVG/105307463 [PARV] --- the complex of ITGB1 group + ITGA2B group; ILK; ACTB/ACTG1
  VCL --- ACTN4/ACTN1; TLN2/TLN1; ACTB/ACTG1
  TLN2/TLN1 --- the complex of ITGB1 group + ITGA2B group
  ACTN4/ACTN1 --- the complex of ITGB1 group + ITGA2B group
  VAV3 group -> RAC1/RAC2/RAC3
  RAC1/RAC2/RAC3 -> PAK1 group (PAK1, PAK2, PAK3, PAK4, PAK5, PAK6)
  RAC1/RAC2/RAC3 ..> MAPK8/MAPK10/MAPK9 (phosphorylation)
  RAC1/RAC2/RAC3 -> ACTB/ACTG1 (indirect effect)
  PAK1 group phosphorylates RAF1 and MAP2K1
  PAK1 group -| MYLK group (MYLK, MYLK3, MYLK2, MYLK4) (phosphorylation)
  MYLK group -> MYL2 group (MYL2, MYL5, MYL7, MYL9, MYL10, MYL11, 105305242 [MYL12], 105305243 [MYL12]) (phosphorylation)
  MYL2 group -> ACTB/ACTG1
  RAF1 phosphorylates MAP2K1
  RAF1 -| BAD (phosphorylation)
  MAP2K1 phosphorylates MAPK1/MAPK3
  MAP2K1 -| BAD (phosphorylation)
  MAPK1/MAPK3 phosphorylates ELK1 and BCL2
  ELK1 => CCND2/CCND3/105307128 [CCND1]; BIRC3/BIRC2/XIAP
  MAPK8/MAPK10/MAPK9 phosphorylates JUN
  JUN => CCND2/CCND3/105307128 [CCND1]
  PRKCA/PRKCG/105308818 [PRKCB] -> PTK2 (phosphorylation)
  PTK2 -> PIK3CD group; GRB2
  PTK2 phosphorylates SRC, RASGRF1 and BCAR1
  PTK2 -> SHC1 group; 105289271 [PXN] (phosphorylation)
  PTK2 ..> CAPN2
  RASGRF1 -> RHOA
  RHOA -> DIAPH1; ROCK1/ROCK2; PIP5K1C/PIP5K1A/PIP5K1B
  ROCK1/ROCK2 phosphorylates MYL2 group
  ROCK1/ROCK2 -| PPP1CC group (PPP1CC, PPP1CB, PPP1CA, PPP1R12A, PPP1R12C, 105296949 [PPP1R12B]) (phosphorylation)
  PPP1CC group -| MYL2 group (dephosphorylation)
  DIAPH1 ..> ACTB/ACTG1
  PIP5K1C/PIP5K1A/PIP5K1B is linked to VCL and ACTB/ACTG1 via 1-Phosphatidyl-D-myo-inositol 4,5-bisphosphate
  SRC phosphorylates ARHGAP35/ARHGAP5
  ARHGAP35/ARHGAP5 -| RHOA
  CAPN2 -| TLN2/TLN1
  BCAR1 -> CRKL/CRK
  CRKL/CRK -> RAPGEF1; 105289271 [PXN]
  RAPGEF1 -> RAP1A/RAP1B
  RAP1A/RAP1B -> MAPK8/MAPK10/MAPK9; BRAF
  BRAF phosphorylates MAP2K1
  FLNA/FLNB --- the complex of ITGB1 group + ITGA2B group
  ZYX --- ACTN4/ACTN1; ACTB/ACTG1
  VASP --- the complex of ITGB1 group + ITGA2B group; ACTB/ACTG1
  PTEN -| PTK2 (dephosphorylation)
  PTEN -| Phosphatidylinositol-3,4,5-trisphosphate (dephosphorylation)
  Phosphatidylinositol-3,4,5-trisphosphate -> ILK; PDPK1; AKT3/AKT1/105300159 [AKT]
  CDC42 -> PAK1 group
  CDC42 -> ACTB/ACTG1; RAC1/RAC2/RAC3 (indirect effect)
  EGF group (EGF, PDGFA, PDGFB, VEGFA, VEGFB, PGF, VEGFD, VEGFC, PDGFC, PDGFD, IGF1, HGF) -> PDGFRA group (PDGFRA, ERBB2, IGF1R, PDGFRB, FLT1, FLT4, KDR, MET, 105306141 [EGFR], 105307777 [FLT1])
  PDGFRA group -> SHC1 group; PTK2; PIK3CD group
  EMP1 --- PDGFRA group

Genes:
  CCND3 (105288434): G1/S-specific cyclin-D3 [K10152]
  VEGFA (105288488): vascular endothelial growth factor A isoform X1 [K05448]
  105288504: collagen alpha-6(VI) chain [K06238]
  105288515: collagen alpha-4(VI) chain-like [K06238]
  THBS1 (105288620): thrombospondin-1 [K16857]
  ITGA9 (105288745): integrin alpha-9 [K06585]
  PAK6 (105288780): serine/threonine-protein kinase PAK 6 [K05735; EC 2.7.11.1]
  SHC4 (105288811): SHC-transforming protein 4 [K17449]
  MYLK (105288842): myosin light chain kinase, smooth muscle [K00907; EC 2.7.11.18]
  VCL (105288870): vinculin isoform X1 [K05700]
  MAPK8 (105288933): mitogen-activated protein kinase 8 isoform X1 [K04440; EC 2.7.11.24]
  PPP1CC (105289220): serine/threonine-protein phosphatase PP1-gamma catalytic subunit [K06269; EC 3.1.3.16]
  MYL2 (105289221): myosin regulatory light chain 2, ventricular/cardiac muscle isoform [K10351]
  105289271: paxillin [K05760]
  CRKL (105289311): crk-like protein [K04438]
  MAPK1 (105289326): mitogen-activated protein kinase 1 isoform X2 [K04371; EC 2.7.11.24]
  SPP1 (105289571): osteopontin [K06250]
  IBSP (105289573): bone sialoprotein 2 [K06253]
  MAPK10 (105289628): mitogen-activated protein kinase 10 [K04440; EC 2.7.11.24]
  ITGAV (105289673): LOW QUALITY PROTEIN: integrin alpha-V [K06487]
  IGF1R (105290270): insulin-like growth factor 1 receptor [K05087; EC 2.7.10.1]
  CTNNB1 (105290328): catenin beta-1 [K02105]
  ITGA6 (105290414): integrin alpha-6 isoform X1 [K06485]
  CDC42 (105290433): cell division control protein 42 homolog isoform X1 [K04393]
  ITGB6 (105291118): integrin beta-6 isoform X4 [K06589]
  FN1 (105291123): fibronectin [K05717]
  LAMA2 (105291179): laminin subunit alpha-2 [K05637]
  BRAF (105291659): serine/threonine-protein kinase B-raf isoform X1 [K04365; EC 2.7.11.1]
  CRK (105291866): adapter molecule crk isoform X1 [K04438]
  ITGA4 (105291916): integrin alpha-4 [K06483]
  VTN (105292010): vitronectin [K06251]
  FLT1 (105292131): vascular endothelial growth factor receptor 1 [K05096; EC 2.7.10.1]
  PDGFC (105292199): platelet-derived growth factor C isoform X1 [K05450]
  LAMA3 (105292271): laminin subunit alpha-3 isoform X2 [K06240]
  ROCK1 (105292284): rho-associated protein kinase 1 isoform X1 [K04514; EC 2.7.11.39]
  CAPN2 (105292618): calpain-2 catalytic subunit [K03853; EC 3.4.22.53]
  TNC (105292688): tenascin [K06252]
  BCL2 (105292717): apoptosis regulator Bcl-2 isoform X2 [K02161]
  COL9A1 (105292803): collagen alpha-1(IX) chain [K08131]
  LAMC1 (105292827): laminin subunit gamma-1 isoform X1 [K05635]
  LAMC2 (105292869): laminin subunit gamma-2 [K06246]
  TNR (105292894): tenascin-R [K06252]
  TNN (105292895): tenascin-N [K06252]
  SOS1 (105292949): son of sevenless homolog 1 isoform X1 [K03099]
  EGF (105293045): LOW QUALITY PROTEIN: pro-epidermal growth factor [K04357]
  PTEN (105293112): phosphatidylinositol 3,4,5-trisphosphate 3-phosphatase and dual-specificity protein phosphatase PTEN isoform X2 [K01110; EC 3.1.3.16, 3.1.3.48, 3.1.3.67]
  CCND2 (105293261): G1/S-specific cyclin-D2 [K10151]
  GRB2 (105293353): growth factor receptor-bound protein 2 isoform X1 [K04364]
  ITGB4 (105293425): integrin beta-4 [K06525]
  KDR (105293771): vascular endothelial growth factor receptor 2 [K05098; EC 2.7.10.1]
  PDGFRA (105293808): platelet-derived growth factor receptor alpha [K04363; EC 2.7.10.1]
  ITGB8 (105293829): integrin beta-8 isoform X1 [K06591]
  VEGFD (105293998): vascular endothelial growth factor D [K05449]
  TLN2 (105294314): talin-2 [K06271]
  COL1A2 (105294361): collagen alpha-2(I) chain [K06236]
  ACTB (105294565): actin, cytoplasmic 1 isoform X1 [K05692]
  PDGFA (105294593): platelet-derived growth factor subunit A [K04359]
  RAC1 (105294623): LOW QUALITY PROTEIN: ras-related C3 botulinum toxin substrate 1 [K04392]
  COL4A3 (105294764): collagen alpha-3(IV) chain [K06237]
  COL4A4 (105294766): collagen alpha-4(IV) chain [K06237]
  LAMA4 (105295219): laminin subunit alpha-4 [K06241]
  FYN (105295260): tyrosine-protein kinase Fyn [K05703; EC 2.7.10.2]
  CHAD (105295400): chondroadherin [K06248]
  ITGA3 (105295411): integrin alpha-3 isoform X2 [K06482]
  COL1A1 (105295430): collagen alpha-1(I) chain [K06236]
  ROCK2 (105295461): LOW QUALITY PROTEIN: rho-associated protein kinase 2 [K17388; EC 2.7.11.39]
  RELN (105295497): reelin isoform X1 [K06249; EC 3.4.21.-]
  HGF (105295521): hepatocyte growth factor isoform X1 [K05460]
  VWF (105296024): von Willebrand factor [K03900]
  105296119: collagen alpha-5(IV) chain isoform X1 [K06237]
  COL4A6 (105296151): collagen alpha-6(IV) chain [K06237]
  LAMA1 (105296207): LOW QUALITY PROTEIN: laminin subunit alpha-1 [K05637]
  THBS3 (105296367): thrombospondin-3 isoform X1 [K04659]
  SHC1 (105296379): SHC-transforming protein 1 isoform X3 [K06279]
  MYL9 (105296470): myosin regulatory light polypeptide 9 [K12755]
  SRC (105296513): proto-oncogene tyrosine-protein kinase Src [K05704; EC 2.7.10.2]
  COMP (105296582): cartilage oligomeric matrix protein isoform X1 [K04659]
  PIK3R2 (105296605): phosphatidylinositol 3-kinase regulatory subunit beta [K02649]
  RAP1A (105296884): ras-related protein Rap-1A [K04353]
  105296949: protein phosphatase 1 regulatory subunit 12B-like [K12329]
  DIAPH1 (105297028): protein diaphanous homolog 1 isoform X2 [K05740]
  105297140: phosphatidylinositol 3-kinase regulatory subunit gamma isoform X1 [K02649]
  ARHGAP35 (105297317): rho GTPase-activating protein 35 [K05732]
  VASP (105297337): vasodilator-stimulated phosphoprotein isoform X6 [K06274]
  PDGFD (105297442): platelet-derived growth factor D isoform X1 [K05450]
  ITGB5 (105297528): integrin beta-5 [K06588]
  COL2A1 (105297573): collagen alpha-1(II) chain [K19719]
  PAK1 (105297614): serine/threonine-protein kinase PAK 1 [K04409; EC 2.7.11.1]
  PRKCA (105297702): protein kinase C alpha type isoform X1 [K02677; EC 2.7.11.13]
  ITGA10 (105297781): integrin alpha-10 [K06586]
  BAD (105297848): bcl2-associated agonist of cell death [K02158]
  VEGFB (105297988): vascular endothelial growth factor B [K16858]
  PDGFB (105298078): platelet-derived growth factor subunit B isoform X1 [K17386]
  VAV3 (105298133): guanine nucleotide exchange factor VAV3 [K05730]
  BIRC3 (105298277): baculoviral IAP repeat-containing protein 3 [K16060]
  BIRC2 (105298278): baculoviral IAP repeat-containing protein 2 [K16060]
  LAMC3 (105298668): laminin subunit gamma-3 [K06247]
  RAPGEF1 (105298681): rap guanine nucleotide exchange factor 1 [K06277]
  AKT3 (105298702): RAC-gamma serine/threonine-protein kinase isoform X1 [K04456; EC 2.7.11.1]
  RAF1 (105299021): RAF proto-oncogene serine/threonine-protein kinase isoform X1 [K04366; EC 2.7.11.1]
  CAV3 (105299067): caveolin-3 [K12959]
  PPP1CB (105299132): serine/threonine-protein phosphatase PP1-beta catalytic subunit isoform X1 [K06269; EC 3.1.3.16]
  PGF (105299223): placenta growth factor isoform X1 [K16859]
  PIK3R1 (105299371): phosphatidylinositol 3-kinase regulatory subunit alpha isoform X3 [K02649]
  PDGFRB (105299436): platelet-derived growth factor receptor beta isoform X1 [K05089; EC 2.7.10.1]
  PAK5 (105299451): serine/threonine-protein kinase PAK 5 [K05736; EC 2.7.11.1]
  VEGFC (105299636): vascular endothelial growth factor C [K05449]
  MYL10 (105299781): LOW QUALITY PROTEIN: myosin regulatory light chain 10 [K12756]
  FLNB (105299870): filamin-B [K27392]
  MAPK9 (105299978): mitogen-activated protein kinase 9 isoform X1 [K04440; EC 2.7.11.24]
  FLT4 (105300011): vascular endothelial growth factor receptor 3 [K05097; EC 2.7.10.1]
  105300159: RAC-beta serine/threonine-protein kinase isoform X2 [K04456; EC 2.7.11.1]
  PAK4 (105300174): serine/threonine-protein kinase PAK 4 isoform X1 [K05734; EC 2.7.11.1]
  ACTN4 (105300184): alpha-actinin-4 isoform X1 [K05699]
  SHC3 (105300265): SHC-transforming protein 3 [K17448]
  MET (105300269): hepatocyte growth factor receptor isoform X1 [K05099; EC 2.7.10.1]
  CAV1 (105300272): caveolin-1 isoform X1 [K06278]
  CAV2 (105300273): caveolin-2 [K12958]
  105300311: laminin, beta 3 [K06244]
  LAMB4 (105300342): laminin subunit beta-4 [K06245]
  LAMB1 (105300344): laminin subunit beta-1 [K05636]
  PIP5K1C (105300480): phosphatidylinositol 4-phosphate 5-kinase type-1 gamma [K00889; EC 2.7.1.68]
  VAV1 (105301110): proto-oncogene vav [K05730]
  RAC3 (105301137): ras-related C3 botulinum toxin substrate 3 [K07861]
  ACTG1 (105301152): actin, cytoplasmic 2 [K05692]
  MYLK3 (105301197): myosin light chain kinase 3 [K00907; EC 2.7.11.18]
  GSK3B (105301304): glycogen synthase kinase-3 beta isoform X1 [K03083; EC 2.7.11.26]
  COL4A1 (105301330): collagen alpha-1(IV) chain [K06237]
  COL4A2 (105301331): collagen alpha-2(IV) chain isoform X1 [K06237]
  LAMA5 (105301444): laminin subunit alpha-5 [K06240]
  COL9A3 (105301451): collagen alpha-3(IX) chain [K08131]
  PARVA (105301472): alpha-parvin [K06275]
  PAK3 (105301596): serine/threonine-protein kinase PAK 3 [K05733; EC 2.7.11.1]
  RASGRF1 (105301643): ras-specific guanine nucleotide-releasing factor 1 [K04349]
  PPP1R12A (105301889): protein phosphatase 1 regulatory subunit 12A isoform X3 [K06270]
  RAP1B (105302160): ras-related protein Rap-1b [K07836]
  SHC2 (105302278): SHC-transforming protein 2 [K17447]
  RHOA (105302383): transforming protein RhoA [K04513]
  LAMB2 (105302419): laminin subunit beta-2 [K06243]
  105302420: laminin, beta 2 [K06243]
  FLNA (105302494): filamin-A isoform X1 [K04437]
  ITGA7 (105302613): integrin alpha-7 isoform X1 [K06583]
  ITGB7 (105302663): integrin beta-7 [K06590]
  ITGA5 (105302702): integrin alpha-5 [K06484]
  EMP1 (105302784): epithelial membrane protein 1 [K26255]
  105302942: guanine nucleotide exchange factor VAV [K05730]
  ITGB1 (105303008): integrin beta-1 [K05719]
  ARHGAP5 (105303054): rho GTPase-activating protein 5 isoform X1 [K13709]
  PDPK1 (105303144): 3-phosphoinositide-dependent protein kinase 1 [K06276; EC 2.7.11.1]
  JUN (105303436): transcription factor AP-1 [K04448]
  ITGB3 (105303446): integrin beta-3 isoform X1 [K06493]
  ITGA2B (105303529): integrin alpha-IIb [K06476]
  THBS4 (105303667): thrombospondin-4 [K04659]
  THBS2 (105303727): thrombospondin-2 [K04659]
  PIP5K1A (105303834): phosphatidylinositol 4-phosphate 5-kinase type-1 alpha isoform X1 [K00889; EC 2.7.1.68]
  AKT1 (105303899): RAC-alpha serine/threonine-protein kinase [K04456; EC 2.7.11.1]
  COL9A2 (105304051): collagen alpha-2(IX) chain [K08131]
  ZYX (105304133): zyxin [K06273]
  XIAP (105304241): E3 ubiquitin-protein ligase XIAP [K04725; EC 2.3.2.27]
  MYL11 (105304537): myosin regulatory light chain 2, skeletal muscle isoform [K12758]
  MAPK3 (105304566): mitogen-activated protein kinase 3 isoform X1 [K04371; EC 2.7.11.24]
  PPP1R12C (105304953): protein phosphatase 1 regulatory subunit 12C [K17457]
  ITGA8 (105305015): integrin alpha-8 isoform X1 [K06584]
  105305242: myosin regulatory light chain 12B [K12757]
  105305243: myosin regulatory light polypeptide 9 [K12757]
  TNXB (105305336): LOW QUALITY PROTEIN: tenascin-X [K06252]
  BCAR1 (105305354): breast cancer anti-estrogen resistance protein 1 isoform X4 [K05726]
  ELK1 (105305461): ETS domain-containing protein Elk-1 isoform X1 [K04375]
  MYLK2 (105305528): myosin light chain kinase 2, skeletal/cardiac muscle [K00907; EC 2.7.11.18]
  HRAS (105305933): GTPase HRas isoform X1 [K02833]
  105305972: collagen alpha-1(VI) chain-like [K06238]
  105306141: epidermal growth factor receptor-like [K04361; EC 2.7.10.1]
  TLN1 (105306467): talin-1 [K06271]
  105307128: G1/S-specific cyclin-D1 [K04503]
  PIP5K1B (105307133): phosphatidylinositol 4-phosphate 5-kinase type-1 beta [K00889; EC 2.7.1.68]
  PIK3CD (105307215): phosphatidylinositol 4,5-bisphosphate 3-kinase catalytic subunit delta isoform isoform X1 [K00922; EC 2.7.1.153]
  PARVG (105307458): gamma-parvin [K06275]
  105307463: uncharacterized protein LOC105307463 [K06275]
  ERBB2 (105307498): receptor tyrosine-protein kinase erbB-2 [K05083; EC 2.7.10.1]
  PIK3CA (105307575): phosphatidylinositol 4,5-bisphosphate 3-kinase catalytic subunit alpha isoform [K00922; EC 2.7.1.153]
  MYLK4 (105307680): myosin light chain kinase family member 4 isoform X1 [K00907; EC 2.7.11.18]
  PTK2 (105307748): focal adhesion kinase 1 [K05725; EC 2.7.10.2]
  105307777: vascular endothelial growth factor receptor kdr-like [K05096; EC 2.7.10.1]
  ITGA2 (105307927): integrin alpha-2 isoform X1 [K06481]
  ITGA1 (105307929): integrin alpha-1 [K06480]
  ACTN1 (105308049): alpha-actinin-1 isoform X1 [K05699]
  VAV2 (105308212): guanine nucleotide exchange factor VAV2 [K05730]
  COL6A5 (105308677): collagen alpha-5(VI) chain [K06238]
  MYL7 (105308760): myosin regulatory light chain 2, atrial isoform [K12754]
  105308818: protein kinase C beta type [K19662; EC 2.7.11.13]
  COL6A2 (105308836): collagen alpha-2(VI) chain [K06238]
  PIK3CB (105308956): phosphatidylinositol 4,5-bisphosphate 3-kinase catalytic subunit beta isoform isoform X2 [K00922; EC 2.7.1.153]
  ILK (105309085): integrin-linked protein kinase isoform X1 [K06272; EC 2.7.11.1]
  PRKCG (105309462): protein kinase C gamma type [K19663; EC 2.7.11.13]
  SOS2 (105309535): son of sevenless homolog 2 [K03099]
  MAP2K1 (105309827): dual specificity mitogen-activated protein kinase kinase 1 isoform X1 [K04368; EC 2.7.12.2]
  MYL5 (105309865): myosin light chain 5 isoform X2 [K12753]
  PPP1CA (105309924): serine/threonine-protein phosphatase PP1-alpha catalytic subunit [K06269; EC 3.1.3.16]
  PAK2 (105310172): serine/threonine-protein kinase PAK 2 [K04410; EC 2.7.11.1]
  ITGA11 (105310261): integrin alpha-11 [K06587]
  IGF1 (105310714): insulin-like growth factor I isoform X3 [K05459]
  RAC2 (105311532): ras-related C3 botulinum toxin substrate 2 isoform X2 [K07860]

Compounds on the reference map, across all species:
1-Phosphatidyl-D-myo-inositol 4,5-bisphosphate; Phosphatidylinositol-3,4,5-trisphosphate

The pathway described above: Focal adhesion - Pteropus vampyrus (large flying fox)
KEGG pathway pvp04510
Class: Cellular Processes > Cellular community - eukaryotes

Cell-matrix adhesions play essential roles in important biological processes including cell motility, cell proliferation, cell differentiation, regulation of gene expression and cell survival. At the cell-extracellular matrix contact points, specialized structures are formed and termed focal adhesions, where bundles of actin filaments are anchored to transmembrane receptors of the integrin family through a multi-molecular complex of junctional plaque proteins. Some of the constituents of focal adhesions participate in the structural link between membrane receptors and the actin cytoskeleton, while others are signalling molecules, including different protein kinases and phosphatases, their substrates, and various adapter proteins. Integrin signaling is dependent upon the non-receptor tyrosine kinase activities of the FAK and src proteins as well as the adaptor protein functions of FAK, src and Shc to initiate downstream signaling events. These signalling events culminate in reorganization of the actin cytoskeleton; a prerequisite for changes in cell shape and motility, and gene expression. Similar morphological alterations and modulation of gene expression are initiated by the binding of growth factors to their respective receptors, emphasizing the considerable crosstalk between adhesion- and growth factor-mediated signalling.

Related pathways:
  MAPK signaling pathway; Cytokine-cytokine receptor interaction; Phosphatidylinositol signaling system; Cell cycle; PI3K-Akt signaling pathway; Wnt signaling pathway; ECM-receptor interaction; Regulation of actin cytoskeleton
